Pathway: Lipoic acid metabolism - eko
KEGG pathway eko00785
Organism: eko
The steps and any description are KEGG's general ones. This genome's genes are matched to them by orthology.
Class: Metabolism > Metabolism of cofactors and vitamins

## Pyruvate oxidation, pyruvate => acetyl-CoA (module M00307, complete in this genome)
1. Pyruvate + Thiamin diphosphate => 2-(alpha-Hydroxyethyl)thiamine diphosphate. Pyruvate + Thiamin diphosphate <=> 2-(alpha-Hydroxyethyl)thiamine diphosphate + CO2 (R00014, EC 1.2.4.1). Catalysed by pyruvate dehydrogenase E1 component: EKO11_3802.
2. 2-(alpha-Hydroxyethyl)thiamine diphosphate + Enzyme N6-(lipoyl)lysine <=> [Dihydrolipoyllysine-residue acetyltransferase] S-acetyldihydrolipoyllysine + Thiamin diphosphate (R03270, EC 1.2.4.1). Catalysed by pyruvate dehydrogenase E1 component: EKO11_3802.
3. [Dihydrolipoyllysine-residue acetyltransferase] S-acetyldihydrolipoyllysine => Acetyl-CoA + Enzyme N6-(dihydrolipoyl)lysine. Acetyl-CoA + Enzyme N6-(dihydrolipoyl)lysine <=> CoA + [Dihydrolipoyllysine-residue acetyltransferase] S-acetyldihydrolipoyllysine (R02569, EC 2.3.1.12). Catalysed by pyruvate dehydrogenase E2 component (dihydrolipoyllysine-residue acetyltransferase): EKO11_3801.
  Alternative to steps 1-3: Pyruvate => Acetyl-CoA. Pyruvate + CoA + NAD+ <=> Acetyl-CoA + CO2 + NADH + H+ (R00209, EC 1.2.1.104). Catalysed by pyruvate dehydrogenase E1 component: EKO11_3802; dihydrolipoyl dehydrogenase: EKO11_3800; pyruvate dehydrogenase E2 component (dihydrolipoyllysine-residue acetyltransferase): EKO11_3801. Alternatively: 2 Reduced ferredoxin + Acetyl-CoA + CO2 + 2 H+ <=> 2 Oxidized ferredoxin + Pyruvate + CoA (R01196, EC 1.2.7.1). Catalysed by pyruvate-ferredoxin/flavodoxin oxidoreductase: EKO11_2436. Alternatively: Pyruvate + CoA + Oxidized flavodoxin <=> Acetyl-CoA + CO2 + Reduced flavodoxin (R10866, EC 1.2.8.1). Catalysed by pyruvate-ferredoxin/flavodoxin oxidoreductase: EKO11_2436.
4. Enzyme N6-(dihydrolipoyl)lysine <=> Enzyme N6-(lipoyl)lysine. Enzyme N6-(dihydrolipoyl)lysine + NAD+ <=> Enzyme N6-(lipoyl)lysine + NADH + H+ (R07618, EC 1.8.1.4). Catalysed by dihydrolipoyl dehydrogenase: EKO11_3800.

## Lipoic acid biosynthesis, plants and bacteria, octanoyl-ACP => dihydrolipoyl-E2/H (module M00881, complete in this genome)
1. Octanoyl-[acp] => [Lipoyl-carrier protein E2]-N6-octanoyl-L-lysine. Octanoyl-[acp] + Lipoyl-carrier protein E2 <=> [Lipoyl-carrier protein E2]-N6-octanoyl-L-lysine + Acyl-carrier protein (R12427, EC 2.3.1.181). Catalysed by lipoyl(octanoyl) transferase: EKO11_3236.
2. [Lipoyl-carrier protein E2]-N6-octanoyl-L-lysine => Enzyme N6-(dihydrolipoyl)lysine. [Lipoyl-carrier protein E2]-N6-octanoyl-L-lysine + [Fe-S] cluster scaffold protein carrying a [4Fe-4S]2+ cluster + 2 S-Adenosyl-L-methionine + 2 Reduced [2Fe-2S] ferredoxin + 8 H+ <=> Enzyme N6-(dihydrolipoyl)lysine + [Fe-S] cluster scaffold protein + 2 Hydrogen sulfide + 4 Fe2+ + 2 L-Methionine + 2 5'-Deoxyadenosine + 2 Oxidized [2Fe-2S] ferredoxin (R12423, EC 2.8.1.8). Catalysed by lipoyl synthase: EKO11_3238.
3. From the substrate of step 1: Octanoyl-[acp] => [Glycine cleavage system H]-N6-octanoyl-L-lysine. Octanoyl-[acp] + Glycine cleavage system H <=> [Glycine cleavage system H]-N6-octanoyl-L-lysine + Acyl-carrier protein (R12428, EC 2.3.1.181). Catalysed by lipoyl(octanoyl) transferase: EKO11_3236.
4. [Glycine cleavage system H]-N6-octanoyl-L-lysine => Dihydrolipoylprotein. [Glycine cleavage system H]-N6-octanoyl-L-lysine + [Fe-S] cluster scaffold protein carrying a [4Fe-4S]2+ cluster + 2 S-Adenosyl-L-methionine + 2 Reduced [2Fe-2S] ferredoxin + 8 H+ <=> Dihydrolipoylprotein + [Fe-S] cluster scaffold protein + 2 Hydrogen sulfide + 4 Fe2+ + 2 L-Methionine + 2 5'-Deoxyadenosine + 2 Oxidized [2Fe-2S] ferredoxin (R12424, EC 2.8.1.8). Catalysed by lipoyl synthase: EKO11_3238.

## Glycine cleavage system (module M00621, complete in this genome)
1. Glycine + Lipoylprotein <=> [Protein]-S8-aminomethyldihydrolipoyllysine + CO2 (R03425, EC 1.4.4.2). Catalysed by glycine cleavage system P protein (glycine dehydrogenase): EKO11_0828.
2. [Protein]-S8-aminomethyldihydrolipoyllysine + Tetrahydrofolate <=> Dihydrolipoylprotein + 5,10-Methylenetetrahydrofolate + Ammonia (R04125, EC 2.1.2.10). Catalysed by glycine cleavage system T protein (aminomethyltransferase): EKO11_0826.
3. Dihydrolipoylprotein <=> Lipoylprotein. Dihydrolipoylprotein + NAD+ <=> Lipoylprotein + NADH + H+ (R03815, EC 1.8.1.4). Catalysed by dihydrolipoyl dehydrogenase: EKO11_3800.
4. From the substrate of step 2: Glycine + Tetrahydrofolate => Ammonia + 5,10-Methylenetetrahydrofolate. Glycine + Tetrahydrofolate + NAD+ <=> 5,10-Methylenetetrahydrofolate + Ammonia + CO2 + NADH + H+ (R01221, EC 1.4.1.27). Catalysed by glycine cleavage system P protein (glycine dehydrogenase): EKO11_0828; dihydrolipoyl dehydrogenase: EKO11_3800; glycine cleavage system T protein (aminomethyltransferase): EKO11_0826; glycine cleavage system H protein: EKO11_0827.

## Further reactions
  2-Oxoglutarate + Thiamin diphosphate => 3-Carboxy-1-hydroxypropyl-ThPP. 2-Oxoglutarate + Thiamin diphosphate <=> 3-Carboxy-1-hydroxypropyl-ThPP + CO2 (R00621, EC 1.2.4.2). Catalysed by 2-oxoglutarate dehydrogenase E1 component: EKO11_3154.
  3-Carboxy-1-hydroxypropyl-ThPP + Enzyme N6-(lipoyl)lysine <=> [Dihydrolipoyllysine-residue succinyltransferase] S-succinyldihydrolipoyllysine + Thiamin diphosphate (R03316, EC 1.2.4.2). Catalysed by 2-oxoglutarate dehydrogenase E1 component: EKO11_3154.
  [Dihydrolipoyllysine-residue succinyltransferase] S-glutaryldihydrolipoyllysine => Enzyme N6-(dihydrolipoyl)lysine + Glutaryl-CoA. Glutaryl-CoA + Enzyme N6-(dihydrolipoyl)lysine <=> CoA + [Dihydrolipoyllysine-residue succinyltransferase] S-glutaryldihydrolipoyllysine (R02571, EC 2.3.1.61). Catalysed by 2-oxoglutarate dehydrogenase E2 component (dihydrolipoamide succinyltransferase): EKO11_3153.
  [Dihydrolipoyllysine-residue succinyltransferase] S-succinyldihydrolipoyllysine => Succinyl-CoA + Enzyme N6-(dihydrolipoyl)lysine. Succinyl-CoA + Enzyme N6-(dihydrolipoyl)lysine <=> CoA + [Dihydrolipoyllysine-residue succinyltransferase] S-succinyldihydrolipoyllysine (R02570, EC 2.3.1.61). Catalysed by 2-oxoglutarate dehydrogenase E2 component (dihydrolipoamide succinyltransferase): EKO11_3153.
  (R)-Lipoate => Lipoyl-AMP. ATP + (R)-Lipoate <=> Diphosphate + Lipoyl-AMP (R07770, EC 6.3.1.20). Catalysed by lipoate---protein ligase: EKO11_3928.
  Octanoic acid => [Lipoyl-carrier protein E2]-N6-octanoyl-L-lysine. ATP + Octanoic acid + Lipoyl-carrier protein E2 <=> [Lipoyl-carrier protein E2]-N6-octanoyl-L-lysine + AMP + Diphosphate (R12429, EC 6.3.1.20). Catalysed by lipoate---protein ligase: EKO11_3928.
  (R)-Lipoate => Lipoylprotein. ATP + (R)-Lipoate + Glycine cleavage system H <=> Lipoylprotein + AMP + Diphosphate (R12433, EC 6.3.1.20). Catalysed by lipoate---protein ligase: EKO11_3928.
  Dihydrolipoate => Dihydrolipoyl-AMP. ATP + Dihydrolipoate <=> Dihydrolipoyl-AMP + Diphosphate (R12434). Catalysed by lipoate---protein ligase: EKO11_3928.
  (R)-Lipoate => Enzyme N6-(lipoyl)lysine. ATP + (R)-Lipoate + Lipoyl-carrier protein E2 <=> Enzyme N6-(lipoyl)lysine + AMP + Diphosphate (R12449, EC 6.3.1.20). Catalysed by lipoate---protein ligase: EKO11_3928.

## Modules complete in this genome
  Glycine cleavage system (M00621)
  Pyruvate oxidation, pyruvate => acetyl-CoA (M00307)
  Lipoic acid biosynthesis, plants and bacteria, octanoyl-ACP => dihydrolipoyl-E2/H (M00881)
